A KEGG organism pathway
Organism: Merops nubicus (carmine bee-eater) (Eukaryotes > Animals > Birds > other Telluraves)
Projected from a reference pathway through KEGG orthologs, so not all of it need apply to this organism.

Reaction sequence 1:
1. AMP => IMP. AMP + H2O <=> IMP + Ammonia (R00181, EC 3.5.4.6). Catalysed by AMP deaminase: AMPD3 (103773770), AMPD1 (103781607).
2. IMP => Inosine. IMP + H2O <=> Inosine + Orthophosphate (R01126, EC 3.1.3.5). Catalysed by 5'-nucleotidase: NT5C (103767986), NT5C2 (103770286), 103774434, 103777979, NT5M (103778994), NT5C1A (103782409); 5'-nucleotidase: NT5E (103773999).
3. From the substrate of step 1: AMP => Adenosine. AMP + H2O <=> Adenosine + Orthophosphate (R00183, EC 3.1.3.5). Catalysed by 5'-nucleotidase: NT5C, NT5C2, 103774434, 103777979, NT5M, NT5C1A; 5'-nucleotidase: NT5E.
4. Adenosine => Inosine. Adenosine + H2O <=> Inosine + Ammonia (R01560, EC 3.5.4.4). Catalysed by adenosine deaminase: ADA (103774310); purine-nucleoside/S-methyl-5'-thioadenosine phosphorylase / adenosine deaminase: LACC1 (103774998); adenosine deaminase CECR1: ADA2 (103775132).
5. Inosine <=> Hypoxanthine. Inosine + Orthophosphate <=> Hypoxanthine + alpha-D-Ribose 1-phosphate (R01863, EC 2.4.2.1). Catalysed by purine-nucleoside phosphorylase: PNP (103772000); purine-nucleoside/S-methyl-5'-thioadenosine phosphorylase / adenosine deaminase: LACC1.
6. Hypoxanthine => Xanthine. Hypoxanthine + NAD+ + H2O <=> Xanthine + NADH + H+ (R01768, EC 1.17.1.4). Catalysed by xanthine dehydrogenase/oxidase: XDH (103773486). Alternatively: Hypoxanthine + Oxygen + H2O <=> Xanthine + Hydrogen peroxide (R01769, EC 1.17.3.2). Catalysed by xanthine dehydrogenase/oxidase: XDH.
7. Xanthine => Urate. Xanthine + NAD+ + H2O <=> Urate + NADH + H+ (R02103, EC 1.17.1.4). Catalysed by xanthine dehydrogenase/oxidase: XDH. Alternatively: Xanthine + H2O + Oxygen <=> Urate + Hydrogen peroxide (R02107, EC 1.17.3.2). Catalysed by xanthine dehydrogenase/oxidase: XDH.

Reaction sequence 2:
1. IMP => N6-(1,2-Dicarboxyethyl)-AMP. GTP + IMP + L-Aspartate <=> GDP + Orthophosphate + N6-(1,2-Dicarboxyethyl)-AMP (R01135, EC 6.3.4.4). Catalysed by adenylosuccinate synthase: 103779055, ADSS1 (103779411).
2. N6-(1,2-Dicarboxyethyl)-AMP => AMP. N6-(1,2-Dicarboxyethyl)-AMP <=> Fumarate + AMP (R01083, EC 4.3.2.2). Catalysed by adenylosuccinate lyase: ADSL (103772887).
3. AMP <=> ADP. ATP + AMP <=> 2 ADP (R00127, EC 2.7.4.3). Catalysed by adenylate kinase: AK7 (103768383), AK1 (103769900), AK8 (103773841), AK5 (103774452), AK2 (103781093); adenylate kinase: AK6 (103768836); adenylate/nucleoside-diphosphate kinase: AK9 (103769560). Alternatively: Nucleoside triphosphate + AMP <=> NDP + ADP (R00333, EC 2.7.4.10). Catalysed by nucleoside-triphosphate--adenylate kinase: 103781521.
4. ADP <=> ATP. ATP + NDP <=> ADP + Nucleoside triphosphate (R00331, EC 2.7.4.6). Catalysed by nucleoside-diphosphate kinase: NME7 (103771529), 103777084, 103777892, NME6 (103778259), 103782007; adenylate/nucleoside-diphosphate kinase: AK9.

Reaction sequence 3:
1. IMP => Xanthosine 5'-phosphate. IMP + NAD+ + H2O <=> Xanthosine 5'-phosphate + NADH + H+ (R01130, EC 1.1.1.205). Catalysed by IMP dehydrogenase: IMPDH2 (103776134).
2. Xanthosine 5'-phosphate => GMP. ATP + Xanthosine 5'-phosphate + Ammonia <=> AMP + Diphosphate + GMP (R01230, EC 6.3.5.2). Catalysed by GMP synthase (glutamine-hydrolysing): GMPS (103769694). Alternatively: ATP + Xanthosine 5'-phosphate + L-Glutamine + H2O <=> AMP + Diphosphate + GMP + L-Glutamate (R01231, EC 6.3.5.2). Catalysed by GMP synthase (glutamine-hydrolysing): GMPS.
3. GMP <=> GDP. ATP + GMP <=> ADP + GDP (R00332, EC 2.7.4.8). Catalysed by guanylate kinase: GUK1 (103770338).
4. GDP <=> GTP. ATP + GDP <=> ADP + GTP (R00330, EC 2.7.4.6). Catalysed by nucleoside-diphosphate kinase: NME7, 103777084, 103777892, NME6, 103782007; adenylate/nucleoside-diphosphate kinase: AK9.

Reaction sequence 4:
1. GMP => Guanosine. GMP + H2O <=> Guanosine + Orthophosphate (R01227, EC 3.1.3.5). Catalysed by 5'-nucleotidase: NT5C, NT5C2, 103774434, 103777979, NT5M, NT5C1A; 5'-nucleotidase: NT5E.
2. Guanosine <=> Guanine. Guanosine + Orthophosphate <=> Guanine + alpha-D-Ribose 1-phosphate (R02147, EC 2.4.2.1). Catalysed by purine-nucleoside phosphorylase: PNP; purine-nucleoside/S-methyl-5'-thioadenosine phosphorylase / adenosine deaminase: LACC1.
3. Guanine => Xanthine. Guanine + H2O <=> Xanthine + Ammonia (R01676, EC 3.5.4.3). Catalysed by guanine deaminase: GDA (103774444).
4. Xanthine => Urate. Reaction R02103 (XDH), as in step 7 of reaction sequence 1. Alternatively: Reaction R02107 (XDH), as in step 7 of reaction sequence 1.

Reaction sequence 5:
1. ADP => dADP. dADP + Thioredoxin disulfide + H2O <=> Thioredoxin + ADP (R02017, EC 1.17.4.1). Catalysed by ribonucleoside-diphosphate reductase subunit M1: RRM1 (103775486); ribonucleoside-diphosphate reductase subunit M2: 103772508, 103777773.
2. dADP <=> dATP. ATP + dADP <=> ADP + dATP (R01137, EC 2.7.4.6). Catalysed by nucleoside-diphosphate kinase: NME7, 103777084, 103777892, NME6, 103782007; adenylate/nucleoside-diphosphate kinase: AK9.
3. New starting compound: GDP => dGDP. dGDP + Thioredoxin disulfide + H2O <=> GDP + Thioredoxin (R02019, EC 1.17.4.1). Catalysed by ribonucleoside-diphosphate reductase subunit M1: RRM1; ribonucleoside-diphosphate reductase subunit M2: 103772508, 103777773.
4. dGDP <=> dGTP. ATP + dGDP <=> ADP + dGTP (R01857, EC 2.7.4.6). Catalysed by nucleoside-diphosphate kinase: NME7, 103777084, 103777892, NME6, 103782007; adenylate/nucleoside-diphosphate kinase: AK9.
5. New starting compound: CDP => dCDP. dCDP + Thioredoxin disulfide + H2O <=> Thioredoxin + CDP (R02024, EC 1.17.4.1). Catalysed by ribonucleoside-diphosphate reductase subunit M1: RRM1; ribonucleoside-diphosphate reductase subunit M2: 103772508, 103777773.
6. dCDP => dCTP. ATP + dCDP <=> ADP + dCTP (R02326, EC 2.7.4.6). Catalysed by nucleoside-diphosphate kinase: NME7, 103777084, 103777892, NME6, 103782007; adenylate/nucleoside-diphosphate kinase: AK9.
7. New starting compound: UDP => dUDP. dUDP + Thioredoxin disulfide + H2O <=> Thioredoxin + UDP (R02018, EC 1.17.4.1). Catalysed by ribonucleoside-diphosphate reductase subunit M1: RRM1; ribonucleoside-diphosphate reductase subunit M2: 103772508, 103777773.
8. dUDP => dUTP. ATP + dUDP <=> ADP + dUTP (R02331, EC 2.7.4.6). Catalysed by nucleoside-diphosphate kinase: NME7, 103777084, 103777892, NME6, 103782007; adenylate/nucleoside-diphosphate kinase: AK9.

Reaction sequence 6 (genes listed for only part of it):
1. 5-Phospho-alpha-D-ribose 1-diphosphate + L-Glutamine => 5-Phosphoribosylamine. 5-Phosphoribosylamine + Diphosphate + L-Glutamate <=> L-Glutamine + 5-Phospho-alpha-D-ribose 1-diphosphate + H2O (R01072, EC 2.4.2.14). Catalysed by amidophosphoribosyltransferase: PPAT (103778379).
2. 5-Phosphoribosylamine => 5'-Phosphoribosylglycinamide. ATP + 5-Phosphoribosylamine + Glycine <=> ADP + Orthophosphate + 5'-Phosphoribosylglycinamide (R04144, EC 6.3.4.13). Catalysed by phosphoribosylamine--glycine ligase / phosphoribosylglycinamide formyltransferase / phosphoribosylformylglycinamidine cyclo-ligase: GART (103781336).
3. 5'-Phosphoribosylglycinamide => 5'-Phosphoribosyl-N-formylglycinamide. 10-Formyltetrahydrofolate + 5'-Phosphoribosylglycinamide <=> Tetrahydrofolate + 5'-Phosphoribosyl-N-formylglycinamide (R04325, EC 2.1.2.2). Catalysed by phosphoribosylamine--glycine ligase / phosphoribosylglycinamide formyltransferase / phosphoribosylformylglycinamidine cyclo-ligase: GART.
4. 5'-Phosphoribosyl-N-formylglycinamide => 2-(Formamido)-N1-(5'-phosphoribosyl)acetamidine. Reaction R04463. No gene is listed for this step.
5. 2-(Formamido)-N1-(5'-phosphoribosyl)acetamidine => Aminoimidazole ribotide. ATP + 2-(Formamido)-N1-(5'-phosphoribosyl)acetamidine <=> ADP + Orthophosphate + Aminoimidazole ribotide (R04208, EC 6.3.3.1). Catalysed by phosphoribosylamine--glycine ligase / phosphoribosylglycinamide formyltransferase / phosphoribosylformylglycinamidine cyclo-ligase: GART.
6. Aminoimidazole ribotide => 5-Carboxyamino-1-(5-phospho-D-ribosyl)imidazole. Reaction R07404. No gene is listed for this step.
7. 5-Carboxyamino-1-(5-phospho-D-ribosyl)imidazole <=> 1-(5-Phospho-D-ribosyl)-5-amino-4-imidazolecarboxylate. Reaction R07405. No gene is listed for this step.
Alternative to steps 6-7: Aminoimidazole ribotide <=> 1-(5-Phospho-D-ribosyl)-5-amino-4-imidazolecarboxylate. 1-(5-Phospho-D-ribosyl)-5-amino-4-imidazolecarboxylate <=> Aminoimidazole ribotide + CO2 (R04209, EC 4.1.1.21). Catalysed by phosphoribosylaminoimidazole carboxylase / phosphoribosylaminoimidazole-succinocarboxamide synthase: PAICS (103772148).
8. 1-(5-Phospho-D-ribosyl)-5-amino-4-imidazolecarboxylate <=> 1-(5'-Phosphoribosyl)-5-amino-4-(N-succinocarboxamide)-imidazole. ATP + 1-(5-Phospho-D-ribosyl)-5-amino-4-imidazolecarboxylate + L-Aspartate <=> ADP + Orthophosphate + 1-(5'-Phosphoribosyl)-5-amino-4-(N-succinocarboxamide)-imidazole (R04591, EC 6.3.2.6). Catalysed by phosphoribosylaminoimidazole carboxylase / phosphoribosylaminoimidazole-succinocarboxamide synthase: PAICS.
9. 1-(5'-Phosphoribosyl)-5-amino-4-(N-succinocarboxamide)-imidazole <=> 1-(5'-Phosphoribosyl)-5-amino-4-imidazolecarboxamide. 1-(5'-Phosphoribosyl)-5-amino-4-(N-succinocarboxamide)-imidazole <=> Fumarate + 1-(5'-Phosphoribosyl)-5-amino-4-imidazolecarboxamide (R04559, EC 4.3.2.2). Catalysed by adenylosuccinate lyase: ADSL.
10. 1-(5'-Phosphoribosyl)-5-amino-4-imidazolecarboxamide => 1-(5'-Phosphoribosyl)-5-formamido-4-imidazolecarboxamide. 10-Formyltetrahydrofolate + 1-(5'-Phosphoribosyl)-5-amino-4-imidazolecarboxamide <=> Tetrahydrofolate + 1-(5'-Phosphoribosyl)-5-formamido-4-imidazolecarboxamide (R04560, EC 2.1.2.3). Catalysed by phosphoribosylaminoimidazolecarboxamide formyltransferase / IMP cyclohydrolase: ATIC (103779321).
11. 1-(5'-Phosphoribosyl)-5-formamido-4-imidazolecarboxamide <=> IMP. IMP + H2O <=> 1-(5'-Phosphoribosyl)-5-formamido-4-imidazolecarboxamide (R01127, EC 3.5.4.10). Catalysed by phosphoribosylaminoimidazolecarboxamide formyltransferase / IMP cyclohydrolase: ATIC.

Further reactions:
Urate => 5-Hydroxyisourate. Urate + Oxygen + H2O <=> 5-Hydroxyisourate + Hydrogen peroxide (R02106, EC 1.7.3.3). Catalysed by urate oxidase: 103774213.
D-Ribose 5-phosphate => 5-Phospho-alpha-D-ribose 1-diphosphate. ATP + D-Ribose 5-phosphate <=> AMP + 5-Phospho-alpha-D-ribose 1-diphosphate (R01049, EC 2.7.6.1). Catalysed by ribose-phosphate pyrophosphokinase: 103768134, 103782368.
1-(5'-Phosphoribosyl)-5-amino-4-imidazolecarboxamide <=> 5-Amino-4-imidazolecarboxyamide. 1-(5'-Phosphoribosyl)-5-amino-4-imidazolecarboxamide + Diphosphate <=> 5-Amino-4-imidazolecarboxyamide + 5-Phospho-alpha-D-ribose 1-diphosphate (R04378, EC 2.4.2.7). Catalysed by adenine phosphoribosyltransferase: APRT (103775658).
Hypoxanthine => IMP. IMP + Diphosphate <=> Hypoxanthine + 5-Phospho-alpha-D-ribose 1-diphosphate (R01132, EC 2.4.2.8). Catalysed by hypoxanthine phosphoribosyltransferase: 103770320, 103776577.
Adenine <=> Deoxyadenosine. Deoxyadenosine + Orthophosphate <=> Adenine + 2-Deoxy-D-ribose 1-phosphate (R02557, EC 2.4.2.1). Catalysed by purine-nucleoside phosphorylase: PNP.
Deoxyadenosine => dAMP. ATP + Deoxyadenosine <=> ADP + dAMP (R02089, EC 2.7.1.76). Catalysed by deoxycitidine/deoxyadenosine/deoxyguanosine kinase: DCK (103771722), 103778659.
dAMP <=> dADP. ATP + dAMP <=> ADP + dADP (R01547, EC 2.7.4.3). Catalysed by adenylate kinase: AK7, AK1, AK8, AK5, AK2; adenylate kinase: AK6; adenylate/nucleoside-diphosphate kinase: AK9.
dAMP <=> Deoxyadenosine. dAMP + H2O <=> Deoxyadenosine + Orthophosphate (R02088, EC 3.1.3.5, 3.1.3.89). Catalysed by 5'-nucleotidase: NT5C, NT5C2, 103774434, 103777979, NT5M, NT5C1A; 5'-deoxynucleotidase: HDDC2 (103774357); 5'-nucleotidase: NT5E.
Deoxyadenosine => Deoxyinosine. Deoxyadenosine + H2O <=> Deoxyinosine + Ammonia (R02556, EC 3.5.4.4). Catalysed by adenosine deaminase: ADA; adenosine deaminase CECR1: ADA2.
Deoxyinosine <=> Hypoxanthine. Deoxyinosine + Orthophosphate <=> Hypoxanthine + 2-Deoxy-D-ribose 1-phosphate (R02748, EC 2.4.2.1). Catalysed by purine-nucleoside phosphorylase: PNP.
Adenine => 8-Hydroxyadenine. Adenine + NAD+ + H2O <=> 8-Hydroxyadenine + NADH + H+ (R12987, EC 1.17.1.4). Catalysed by xanthine dehydrogenase/oxidase: XDH.
8-Hydroxyadenine => 2,8-Dihydroxyadenine. 8-Hydroxyadenine + NAD+ + H2O <=> 2,8-Dihydroxyadenine + NADH + H+ (R12988, EC 1.17.1.4). Catalysed by xanthine dehydrogenase/oxidase: XDH.
8-Hydroxyadenine => 2,8-Dihydroxyadenine. 8-Hydroxyadenine + H2O + Oxygen <=> 2,8-Dihydroxyadenine + Hydrogen peroxide (R12990, EC 1.17.3.2). Catalysed by xanthine dehydrogenase/oxidase: XDH.
Adenine => 8-Hydroxyadenine. Adenine + H2O + Oxygen <=> 8-Hydroxyadenine + Hydrogen peroxide (R12989, EC 1.17.3.2). Catalysed by xanthine dehydrogenase/oxidase: XDH.
AMP <=> Adenine. AMP + Diphosphate <=> Adenine + 5-Phospho-alpha-D-ribose 1-diphosphate (R00190, EC 2.4.2.7). Catalysed by adenine phosphoribosyltransferase: APRT.
Adenosine <=> AMP. ATP + Adenosine <=> ADP + AMP (R00185, EC 2.7.1.20). Catalysed by adenosine kinase: ADK (103768844).
Adenosine <=> Adenine. Adenosine + Orthophosphate <=> Adenine + alpha-D-Ribose 1-phosphate (R01561, EC 2.4.2.1). Catalysed by purine-nucleoside phosphorylase: PNP; purine-nucleoside/S-methyl-5'-thioadenosine phosphorylase / adenosine deaminase: LACC1.
Xanthine => Xanthosine 5'-phosphate. Xanthosine 5'-phosphate + Diphosphate <=> Xanthine + 5-Phospho-alpha-D-ribose 1-diphosphate (R02142, EC 2.4.2.8). Catalysed by hypoxanthine phosphoribosyltransferase: 103770320, 103776577.
Xanthosine 5'-phosphate => Xanthosine. Xanthosine 5'-phosphate + H2O <=> Xanthosine + Orthophosphate (R02719, EC 3.1.3.5). Catalysed by 5'-nucleotidase: NT5C, NT5C2, 103774434, 103777979, NT5M, NT5C1A; 5'-nucleotidase: NT5E.
Xanthosine <=> Xanthine. Xanthosine + Orthophosphate <=> Xanthine + alpha-D-Ribose 1-phosphate (R02297, EC 2.4.2.1). Catalysed by purine-nucleoside phosphorylase: PNP.
ADP => AMP. ADP + H2O <=> AMP + Orthophosphate (R00122, EC 3.6.1.5). Catalysed by apyrase: ENTPD1 (103768780), ENTPD8 (103771610), 103773956, 103778883.
ATP => ADP. ATP + H2O <=> ADP + Orthophosphate (R00086, EC 3.6.1.15, 3.6.1.5, 3.6.1.-). Catalysed by adenosinetriphosphatase: ENTPD2 (103773317); apyrase: ENTPD1, ENTPD8, 103773956, 103778883; nucleoside-triphosphatase: NTPCR (103772600).
ATP => AMP. ATP + H2O <=> AMP + Diphosphate (R00087, EC 3.6.1.9). Catalysed by ectonucleotide pyrophosphatase/phosphodiesterase family member 1/3: ENPP3 (103768627), ENPP1 (103770965).
ATP => 3',5'-Cyclic AMP. ATP <=> 3',5'-Cyclic AMP + Diphosphate (R00089, EC 4.6.1.1). Catalysed by adenylate cyclase 1: ADCY1 (103768479); adenylate cyclase 7: ADCY7 (103770738); adenylate cyclase 8: ADCY8 (103772687); adenylate cyclase 9: ADCY9 (103775660).
3',5'-Cyclic AMP => AMP. 3',5'-Cyclic AMP + H2O <=> AMP (R00191, EC 3.1.4.17, 3.1.4.53). Catalysed by cAMP-specific phosphodiesterase 4: PDE4B (103770892), 103776075; cGMP-inhibited 3',5'-cyclic phosphodiesterase B: PDE3B (103781453); dual 3',5'-cyclic-AMP and -GMP phosphodiesterase 11: PDE11A (103778824); calcium/calmodulin-dependent 3',5'-cyclic nucleotide phosphodiesterase: 103777594, PDE1C (103779931); high affinity cAMP-specific 3',5'-cyclic phosphodiesterase 7: PDE7A (103781835); high affinity cAMP-specific and IBMX-insensitive 3',5'-cyclic phosphodiesterase 8: 103775448, PDE8B (103779285); cAMP and cAMP-inhibited cGMP 3',5'-cyclic phosphodiesterase 10: PDE10A (103773646); cGMP-inhibited 3',5'-cyclic phosphodiesterase A: PDE3A (103780417).
GMP => IMP. IMP + Ammonia + NADP+ <=> GMP + NADPH + H+ (R01134, EC 1.7.1.7). Catalysed by GMP reductase: GMPR (103771060).
Guanine => GMP. GMP + Diphosphate <=> Guanine + 5-Phospho-alpha-D-ribose 1-diphosphate (R01229, EC 2.4.2.8). Catalysed by hypoxanthine phosphoribosyltransferase: 103770320, 103776577.
GDP => GMP. GDP + H2O <=> GMP + Orthophosphate (R00328, EC 3.6.1.5, 3.6.1.6). Catalysed by apyrase: ENTPD1, ENTPD8, 103773956, 103778883; ectonucleoside triphosphate diphosphohydrolase 5/6: ENTPD6 (103772375), ENTPD5 (103780390); ectonucleoside triphosphate diphosphohydrolase 4: ENTPD4 (103770318).
dGTP => dGMP. dGTP + H2O <=> dGMP + Diphosphate (R01855, EC 3.6.1.-). Catalysed by XTP/dITP diphosphohydrolase: ITPA (103781418).
dGMP <=> Deoxyguanosine. dGMP + H2O <=> Deoxyguanosine + Orthophosphate (R01968, EC 3.1.3.5, 3.1.3.89). Catalysed by 5'-nucleotidase: NT5C, NT5C2, 103774434, 103777979, NT5M, NT5C1A; 5'-deoxynucleotidase: HDDC2; 5'-nucleotidase: NT5E.
Deoxyguanosine <=> dGMP. ATP + Deoxyguanosine <=> ADP + dGMP (R01967, EC 2.7.1.113). Catalysed by deoxycitidine/deoxyadenosine/deoxyguanosine kinase: DCK, 103778659.
dGMP <=> dGDP. ATP + dGMP <=> ADP + dGDP (R02090, EC 2.7.4.8). Catalysed by guanylate kinase: GUK1.
N6-Succino-2-amino-2'-deoxyadenylate => dZMP. N6-Succino-2-amino-2'-deoxyadenylate <=> dZMP + Fumarate (R12851, EC 4.3.2.2). Catalysed by adenylosuccinate lyase: ADSL.
dZMP => dZDP. dZMP + ATP <=> dZDP + ADP (R12852, EC 2.7.4.8). Catalysed by guanylate kinase: GUK1.
dZDP => dZTP. dZDP + ATP <=> dZTP + ADP (R12853, EC 2.7.4.6). Catalysed by nucleoside-diphosphate kinase: NME7, 103777084, 103777892, NME6, 103782007.
Deoxyguanosine <=> Guanine. Deoxyguanosine + Orthophosphate <=> Guanine + 2-Deoxy-D-ribose 1-phosphate (R01969, EC 2.4.2.1). Catalysed by purine-nucleoside phosphorylase: PNP.
GTP => GDP. GTP + H2O <=> GDP + Orthophosphate (R00335, EC 3.6.1.5). Catalysed by apyrase: ENTPD1, ENTPD8, 103773956, 103778883.
GTP => GMP. GTP + H2O <=> GMP + Diphosphate (R00426, EC 3.6.1.9). Catalysed by ectonucleotide pyrophosphatase/phosphodiesterase family member 1/3: ENPP3, ENPP1.
GTP => 3',5'-Cyclic GMP. GTP <=> 3',5'-Cyclic GMP + Diphosphate (R00434, EC 4.6.1.1, 4.6.1.2). Catalysed by adenylate cyclase 1: ADCY1; adenylate cyclase 7: ADCY7; adenylate cyclase 8: ADCY8; adenylate cyclase 9: ADCY9; guanylate cyclase soluble subunit alpha: GUCY1A1 (103769377), GUCY1A2 (103778752); guanylate cyclase soluble subunit beta: 103776105, GUCY1B1 (103776475); heat-stable enterotoxin receptor: GUCY2C (103772916); guanylate cyclase 2F: GUCY2F (103779463); atrial natriuretic peptide receptor 2: 103775306, 103779226.
3',5'-Cyclic GMP => GMP. 3',5'-Cyclic GMP + H2O <=> GMP (R01234, EC 3.1.4.17, 3.1.4.35). Catalysed by cGMP-inhibited 3',5'-cyclic phosphodiesterase B: PDE3B; dual 3',5'-cyclic-AMP and -GMP phosphodiesterase 11: PDE11A; calcium/calmodulin-dependent 3',5'-cyclic nucleotide phosphodiesterase: 103777594, PDE1C; rod cGMP-specific 3',5'-cyclic phosphodiesterase subunit beta: PDE6B (103770327); cone cGMP-specific 3',5'-cyclic phosphodiesterase subunit alpha': PDE6C (103770104); retinal rod rhodopsin-sensitive cGMP 3',5'-cyclic phosphodiesterase subunit delta: PDE6D (103779258); retinal cone rhodopsin-sensitive cGMP 3',5'-cyclic phosphodiesterase subunit gamma: PDE6H (103768228); high affinity cGMP-specific 3',5'-cyclic phosphodiesterase 9: PDE9A (103777477); cGMP-specific 3',5'-cyclic phosphodiesterase: PDE5A (103775545); cAMP and cAMP-inhibited cGMP 3',5'-cyclic phosphodiesterase 10: PDE10A; cGMP-inhibited 3',5'-cyclic phosphodiesterase A: PDE3A.
P1,P3-Bis(5'-adenosyl) triphosphate => ADP. P1,P3-Bis(5'-adenosyl) triphosphate + H2O <=> ADP + AMP (R00187, EC 3.6.1.29). Catalysed by ectonucleotide pyrophosphatase/phosphodiesterase family member 4: ENPP4 (103773021).
ITP => IDP. ITP + H2O <=> IDP + Orthophosphate (R00719, EC 3.6.1.5). Catalysed by apyrase: ENTPD1, ENTPD8, 103773956, 103778883.
IDP <=> ITP. ATP + IDP <=> ADP + ITP (R00722, EC 2.7.4.6). Catalysed by nucleoside-diphosphate kinase: NME7, 103777084, 103777892, NME6, 103782007; adenylate/nucleoside-diphosphate kinase: AK9.
ITP => IMP. ITP + H2O <=> IMP + Diphosphate (R00720, EC 3.6.1.66). Catalysed by XTP/dITP diphosphohydrolase: ITPA.
IDP => IMP. IDP + H2O <=> IMP + Orthophosphate (R00961, EC 3.6.1.5, 3.6.1.6). Catalysed by apyrase: ENTPD1, ENTPD8, 103773956, 103778883; ectonucleoside triphosphate diphosphohydrolase 5/6: ENTPD6, ENTPD5; ectonucleoside triphosphate diphosphohydrolase 4: ENTPD4.
ADP-ribose => D-Ribose 5-phosphate. ADP-ribose + H2O <=> AMP + D-Ribose 5-phosphate (R01054, EC 3.6.1.13). Catalysed by ADP-ribose diphosphatase / 8-oxo-dGDP phosphatase / ADP-D-ribose pyrophosphorylase: NUDT5 (103775961); ADP-ribose diphosphatase: NUDT9 (103777985).
alpha-D-Ribose 1-phosphate <=> D-Ribose 5-phosphate (R01057, EC 5.4.2.2, 5.4.2.7). Catalysed by phosphoglucomutase: PGM1 (103777234); phosphoglucomutase / phosphopentomutase: PGM2 (103775224).
XTP => Xanthosine 5'-phosphate. XTP + H2O <=> Xanthosine 5'-phosphate + Diphosphate (R02720, EC 3.6.1.66). Catalysed by XTP/dITP diphosphohydrolase: ITPA.
dIDP <=> dITP. ATP + dIDP <=> ADP + dITP (R03530, EC 2.7.4.6). Catalysed by nucleoside-diphosphate kinase: NME7, 103777084, 103777892, NME6, 103782007; adenylate/nucleoside-diphosphate kinase: AK9.
dITP => 2'-Deoxyinosine 5'-phosphate. dITP + H2O <=> 2'-Deoxyinosine 5'-phosphate + Diphosphate (R03531, EC 3.6.1.66). Catalysed by XTP/dITP diphosphohydrolase: ITPA.
Sulfate => Adenylyl sulfate. ATP + Sulfate <=> Diphosphate + Adenylyl sulfate (R00529, EC 2.7.7.4). Catalysed by 3'-phosphoadenosine 5'-phosphosulfate synthase: 103770999, 103773722.
Adenylyl sulfate => 3'-Phosphoadenylyl sulfate. ATP + Adenylyl sulfate <=> ADP + 3'-Phosphoadenylyl sulfate (R00509, EC 2.7.1.25). Catalysed by 3'-phosphoadenosine 5'-phosphosulfate synthase: 103770999, 103773722.

The pathway described above: Purine metabolism - Merops nubicus (carmine bee-eater)
KEGG pathway mnb00230
Class: Metabolism > Nucleotide metabolism

Modules complete in this genome:
Adenine ribonucleotide biosynthesis, IMP => ADP,ATP (M00049)
Guanine ribonucleotide biosynthesis, IMP => GDP,GTP (M00050)
Deoxyribonucleotide biosynthesis, ADP/GDP/CDP/UDP => dATP/dGTP/dCTP/dUTP (M00053)
PRPP biosynthesis, ribose-5P => PRPP (M00005)
Guanine ribonucleotide degradation, GMP => Urate (M00959)
Adenine ribonucleotide degradation, AMP => Urate (M00958)
